Fatty acid beta-oxidation in Brugia timori

Class: Lipid metabolism. Proteins placed by automatic annotation (unreviewed entries).

Member: 3-hydroxyacyl-CoA dehydrogenase (EC 1.1.1.35). Genes: BTMF_LOCUS9487 (A0A0R3QUQ1)
  a (3S)-3-hydroxyacyl-CoA + NAD(+) = a 3-oxoacyl-CoA + NADH + H(+) [RHEA:22432]
  (3S)-hydroxyhexadecanoyl-CoA + NAD(+) = 3-oxohexadecanoyl-CoA + NADH + H(+) [RHEA:31159]
  (3S)-hydroxydecanoyl-CoA + NAD(+) = 3-oxodecanoyl-CoA + NADH + H(+) [RHEA:31187]
  (3S)-hydroxyhexadecanoyl-CoA = (2E)-hexadecenoyl-CoA + H2O [RHEA:31163]
Member. Genes: BTMF_LOCUS6558 (A0A0R3QLE4)
  4,8-dimethylnonanoyl-CoA + (R)-carnitine = O-4,8-dimethylnonanoyl-(R)-carnitine + CoA [RHEA:44860]
